MapMan bin: Coenzyme metabolism > tetrapyrrol biosynthesis > uroporphyrinogen III formation > uroporphyrinogen III synthase
Species: Capsicum annuum
Database: MapMan bin assignment (PLAZA 5.0)
Identifier: 7.12.2.3
Parent bin: Coenzyme metabolism > tetrapyrrol biosynthesis > uroporphyrinogen III formation

Genes assigned to this bin (1):
- CAN.G371.47
